Organism: Lactococcus fujiensis JCM 16395. Proteins placed by automatic annotation (unreviewed entries).

Member: fructose-bisphosphatase (EC 3.1.3.11). Genes: fbp (RT41_GL000278, A0A2A5RQ09)
  beta-D-fructose 1,6-bisphosphate + H2O = beta-D-fructose 6-phosphate + phosphate [RHEA:11064]
Member: glucose-6-phosphate isomerase (EC 5.3.1.9). Genes: pgi (RT41_GL001796, A0A2A5RKI9)
  alpha-D-glucose 6-phosphate = beta-D-fructose 6-phosphate [RHEA:11816]
Member: triose-phosphate isomerase (EC 5.3.1.1). Genes: tpiA (RT41_GL001864, A0A2A5RJV6)
  D-glyceraldehyde 3-phosphate = dihydroxyacetone phosphate [RHEA:18585]
Member: L-serine ammonia-lyase (EC 4.3.1.17). Genes: RT41_GL001957 (A0A2A5RJM1)
  L-serine = pyruvate + NH4(+) [RHEA:19169]

Pathway: gluconeogenesis (carbohydrate biosynthesis) in Lactococcus fujiensis JCM 16395.
